Pathway: One carbon pool by folate - Thomasclavelia spiroformis
KEGG pathway tsf00670
Organism: Thomasclavelia spiroformis (Prokaryotes > Bacteria > other Bacillota > Thomasclavelia)
Projected from a reference pathway through KEGG orthologs, so not all of it need apply to this organism.
Class: Metabolism > Metabolism of cofactors and vitamins

C1-unit interconversion, prokaryotes (module M00140, complete in this genome)
1. Tetrahydrofolate <=> 5,10-Methylenetetrahydrofolate. 5,10-Methylenetetrahydrofolate + Glycine + H2O <=> Tetrahydrofolate + L-Serine (R00945, EC 2.1.2.1). Catalysed by glycine hydroxymethyltransferase: NQ543_00345.
2. 5,10-Methylenetetrahydrofolate <=> 5,10-Methenyltetrahydrofolate. 5,10-Methylenetetrahydrofolate + NADP+ <=> 5,10-Methenyltetrahydrofolate + NADPH (R01220, EC 1.5.1.5). Catalysed by methylenetetrahydrofolate dehydrogenase (NADP+) / methenyltetrahydrofolate cyclohydrolase: folD (NQ543_00850).
3. 5,10-Methenyltetrahydrofolate <=> 10-Formyltetrahydrofolate. 5,10-Methenyltetrahydrofolate + H2O <=> 10-Formyltetrahydrofolate + H+ (R01655, EC 3.5.4.9). Catalysed by methylenetetrahydrofolate dehydrogenase (NADP+) / methenyltetrahydrofolate cyclohydrolase: folD.
4. 10-Formyltetrahydrofolate <=> Tetrahydrofolate. Tetrahydrofolate + Formate + ATP <=> ADP + Orthophosphate + 10-Formyltetrahydrofolate (R00943, EC 6.3.4.3). Catalysed by formate--tetrahydrofolate ligase: NQ543_06420.

Further reactions
  L-Methionine => S-Adenosyl-L-methionine. Orthophosphate + Diphosphate + S-Adenosyl-L-methionine <=> ATP + L-Methionine + H2O (R00177, EC 2.5.1.6). Catalysed by S-adenosylmethionine synthetase: metK (NQ543_08475).
  5-Methyltetrahydrofolate <=> Tetrahydrofolate. 5-Methyltetrahydrofolate + L-Homocysteine <=> Tetrahydrofolate + L-Methionine (R00946, EC 2.1.1.13). Catalysed by 5-methyltetrahydrofolate--homocysteine methyltransferase: NQ543_07665.
  5,10-Methylenetetrahydrofolate <=> Dihydrofolate. dUMP + 5,10-Methylenetetrahydrofolate <=> Dihydrofolate + dTMP (R02101, EC 2.1.1.45). Catalysed by thymidylate synthase: thyA (NQ543_03290).
  Dihydrofolate <=> Tetrahydrofolate. Tetrahydrofolate + NAD+ <=> Dihydrofolate + NADH + H+ (R00936, EC 1.5.1.3). Catalysed by dihydrofolate reductase: NQ543_03295.
  Dihydrofolate <=> Tetrahydrofolate. Tetrahydrofolate + NADP+ <=> Dihydrofolate + NADPH + H+ (R00939, EC 1.5.1.3). Catalysed by dihydrofolate reductase: NQ543_03295.
  5,10-Methylenetetrahydrofolate => 5-Methyltetrahydrofolate. 5-Methyltetrahydrofolate + NAD+ <=> 5,10-Methylenetetrahydrofolate + NADH + H+ (R07168, EC 1.5.1.54). Catalysed by methylenetetrahydrofolate reductase (NADH): metF (NQ543_07655).
  Folinic acid => 5,10-Methenyltetrahydrofolate. ATP + Folinic acid + H+ <=> ADP + Orthophosphate + 5,10-Methenyltetrahydrofolate (R02301, EC 6.3.3.2). Catalysed by 5-formyltetrahydrofolate cyclo-ligase: NQ543_08600.
  5,10-Methenyltetrahydrofolate => Tetrahydrofolate. 5'-Phosphoribosylglycinamide + 5,10-Methenyltetrahydrofolate + H2O <=> 5'-Phosphoribosyl-N-formylglycinamide + Tetrahydrofolate (R04326, EC 2.1.2.2). Catalysed by phosphoribosylglycinamide formyltransferase 1: purN (NQ543_06400).
  10-Formyltetrahydrofolate <=> Tetrahydrofolate. 10-Formyltetrahydrofolate + 5'-Phosphoribosylglycinamide <=> Tetrahydrofolate + 5'-Phosphoribosyl-N-formylglycinamide (R04325, EC 2.1.2.2). Catalysed by phosphoribosylglycinamide formyltransferase 1: purN.
  10-Formyltetrahydrofolate <=> Tetrahydrofolate. 10-Formyltetrahydrofolate + 1-(5'-Phosphoribosyl)-5-amino-4-imidazolecarboxamide <=> Tetrahydrofolate + 1-(5'-Phosphoribosyl)-5-formamido-4-imidazolecarboxamide (R04560, EC 2.1.2.3). Catalysed by phosphoribosylaminoimidazolecarboxamide formyltransferase / IMP cyclohydrolase: purH (NQ543_06395).
  Folate => Tetrahydrofolate. Tetrahydrofolate + 2 NAD+ <=> Folate + 2 NADH + 2 H+ (R00937, EC 1.5.1.3). Catalysed by dihydrofolate reductase: NQ543_03295.
  Folate => Tetrahydrofolate. Tetrahydrofolate + 2 NADP+ <=> Folate + 2 NADPH + 2 H+ (R00940, EC 1.5.1.3). Catalysed by dihydrofolate reductase: NQ543_03295.
  Folate <=> Dihydrofolate. Dihydrofolate + NAD+ <=> Folate + NADH + H+ (R02235, EC 1.5.1.3). Catalysed by dihydrofolate reductase: NQ543_03295.
  Folate <=> Dihydrofolate. Dihydrofolate + NADP+ <=> Folate + NADPH + H+ (R02236, EC 1.5.1.3). Catalysed by dihydrofolate reductase: NQ543_03295.

Modules complete in this genome
  C1-unit interconversion, prokaryotes (M00140)
